Organism: Gluconobacter oxydans DSM 3504, genome GCF_000583855.1 (Alphaproteobacteria); 9 of 9 orthologous groups of one pathway present.

- LpxA, Acyl-[acyl carrier protein]--UDP-N-acetylglucosamine O-acyltransferase (COG1043; EC 2.3.1.129): GLS_RS09785 (WP_052327654.1, 285 aa)
- LpxC, UDP-3-O-acyl-N-acetylglucosamine deacetylase (COG0774; EC 3.5.1.108): GLS_RS00955 (WP_041110621.1, 343 aa)
- LpxD, UDP-3-O-[3-hydroxymyristoyl] glucosamine N-acyltransferase (COG1044; EC 2.3.1.191): GLS_RS09775 (WP_041112081.1, 349 aa)
- LpxB, Lipid A disaccharide synthetase (COG0763; EC 2.4.1.182): GLS_RS01415 (WP_041110716.1, 415 aa)
- LpxK, Tetraacyldisaccharide-1-P 4'-kinase (Lipid A 4'-kinase) (COG1663; EC 2.7.1.130): GLS_RS10610 (WP_041112195.1, 327 aa)
- KdsA, 3-deoxy-D-manno-octulosonic acid (KDO) 8-phosphate synthase (COG2877; EC 2.5.1.55): GLS_RS12290 (WP_041112438.1, 274 aa)
- KdsB, CMP-2-keto-3-deoxyoctulosonic acid synthetase (COG1212; EC 2.7.7.38): GLS_RS00315 (WP_052327596.1, 241 aa)
- KdtA, 3-deoxy-D-manno-octulosonic-acid transferase (COG1519; EC 2.4.99.12;EC 2.4.99.13): GLS_RS10615 (WP_041112196.1, 626 aa)
- LpxP, Palmitoleoyl-ACP: Kdo2-lipid-IV acyltransferase (COG1560; EC 2.3.1.242): GLS_RS10605 (WP_041112194.1, 304 aa)

Pathway or system: Lipid A biosynthesis.
